Protein biosynthesis > ribosome biogenesis > rRNA biosynthesis > ITS2 rRNA removal > rRNA processing factor (APUM24)
Ananas comosus, MapMan bin assignment (PLAZA 5.0)

Identifier: 17.1.1.9.3
Parent bin: Protein biosynthesis > ribosome biogenesis > rRNA biosynthesis > ITS2 rRNA removal

Genes assigned to this bin (1):
- Aco013741
